Organism: Galdieria sulphuraria
Source: MapMan bin assignment (Mercator4 X4, Ensembl Plants 39)

Genes assigned to this bin (1):
- Gasu_13810 (DNA primase large subunit)

MapMan bin: Cell cycle > interphase > DNA replication > elongation > DNA polymerase alpha complex > POLA3 primase component
Identifier: 13.2.2.3.1.3
Parent bin: Cell cycle > interphase > DNA replication > elongation > DNA polymerase alpha complex
